AGORA2 Escherichia coli ERR2221401: genome-scale metabolic model of Escherichia coli ERR2221401 (version 2.01)
AGORA2 reconstructs the metabolism of human-associated microbes: drafts from KBase/ModelSEED refined with the DEMETER pipeline (Heinken et al. 2023, PMID 36658342).

The model has 1939 reactions, 1569 metabolites and 849 genes. Metabolites by compartment: cytosol 1147, extracellular space 211, periplasm 211.

Subsystems (reactions, genes):
- Transport, periplasmatic: 462, 0
- Exchange/demand reaction: 227, 104
- Glycerophospholipid metabolism: 189, 27
- Fatty acid synthesis: 127, 9
- Nucleotide interconversion: 69, 46
- Arginine and proline metabolism: 36, 30
- Cell wall biosynthesis: 35, 22
- Glycolysis/gluconeogenesis: 32, 39
- Reactions with no subsystem: 31, 13
- Lipopolysaccharide biosynthesis: 30, 22
- Valine, leucine, and isoleucine metabolism: 28, 23
- Ubiquinone and other terpenoid-quinone biosynthesis: 28, 16
- Pentose phosphate pathway: 28, 26
- Phenylalanine metabolism: 26, 25
- Citric acid cycle: 24, 26
- Pyruvate metabolism: 24, 36
- Pyrimidine synthesis: 23, 18
- Glycine, serine, alanine, and threonine metabolism: 22, 23
- Folate metabolism: 21, 16
- Methionine and cysteine metabolism: 19, 18
- Vitamin B12 metabolism: 19, 9
- Fructose and mannose metabolism: 19, 21
- Peptide metabolism: 18, 8
- Starch and sucrose metabolism: 18, 15
- NAD metabolism: 18, 16
- Pentose and glucuronate interconversions: 17, 18
- Glyoxylate and dicarboxylate metabolism: 17, 27
- Terpenoid backbone biosynthesis: 16, 9
- Purine catabolism: 15, 18
- Lysine metabolism: 15, 8
- Tyrosine metabolism: 13, 12
- Vitamin B6 metabolism: 13, 11
- Aminosugar metabolism: 13, 12
- Purine synthesis: 13, 12
- Vitamin B2 metabolism: 13, 13
- Propanoate metabolism: 12, 17
- Histidine metabolism: 12, 10
- Pyrimidine catabolism: 12, 8
- Tryptophan metabolism: 11, 9
- CoA synthesis: 11, 10
- Galactose metabolism: 11, 11
- Fatty acid oxidation: 10, 8
- Thiamine metabolism: 10, 9
- Alanine and aspartate metabolism: 10, 10
- Butanoate metabolism: 9, 10
- Glutamate metabolism: 9, 15
- Heme synthesis: 9, 8
- Glutathione metabolism: 8, 13
- Urea cycle: 7, 7
- Biotin metabolism: 7, 9
- Sulfur metabolism: 7, 9
- Ascorbate and aldarate metabolism: 6, 4
- Nitrogen metabolism: 6, 3
- Unassigned: 5, 3
- Nucleotide salvage pathway: 4, 4
- Others: 4, 4
- Cholesterol metabolism: 4, 3
- Bile acid metabolism: 3, 0
- Tetrahydrobiopterin metabolism: 3, 2
- Plant polysaccharide degradation: 3, 1
- Inositol phosphate metabolism: 3, 1
- ROS detoxification: 3, 6
- Benzoate degradation: 2, 1
- Aminobenzoate degradation: 2, 2
- Beta-alanine metabolism: 2, 2
- Biosynthesis of siderophore group nonribosomal peptides: 2, 2
- Nucleotide sugar metabolism: 2, 5
- tRNA Charging: 2, 2
- Drug metabolism: 2, 0
- Carbon fixation pathways in prokaryotes: 1, 2
- Transport, extracellular: 1, 0
- Miscellaneous: 1, 2
- Squalene and cholesterol synthesis: 1, 1
- Oxidative phosphorylation: 1, 1
- Lipoate metabolism: 1, 2
- Selenoamino acid metabolism: 1, 1
- Naphthalene degradation: 1, 3